Organism: Fischerella muscicola CCMEE 5323. Proteins placed by automatic annotation (unreviewed entries).

Sub-pathway: L-seryl-tRNA(Sec) from L-serine and tRNA(Sec)
Step 1 of 1: serine--tRNA ligase (EC 6.1.1.11). Genes: serS (CEN44_24840, A0A2N6JWJ5)
  tRNA(Ser) + L-serine + ATP = L-seryl-tRNA(Ser) + AMP + diphosphate + H(+) [RHEA:12292]
  tRNA(Sec) + L-serine + ATP = L-seryl-tRNA(Sec) + AMP + diphosphate + H(+) [RHEA:42580]

Pathway: selenocysteinyl-tRNA(Sec) biosynthesis (aminoacyl-trna biosynthesis) in Fischerella muscicola CCMEE 5323.
